Pathway: Exopolysaccharide biosynthesis - Corynebacterium bovis
KEGG pathway cbov00543
Organism: Corynebacterium bovis (Prokaryotes > Bacteria > Actinomycetota > Corynebacterium)
Projected from a reference pathway through KEGG orthologs, so not all of it need apply to this organism.
Only part of this genome's gene assignments is listed here.
Class: Metabolism > Glycan biosynthesis and metabolism

[Genes]
cysE (CBOVI_08410): Serine acetyltransferase [K00640; EC 2.3.1.30]
wecA (CBOVI_03935): Decaprenyl-phosphate N-acetylglucosaminephosphotransferase [K02851; EC 2.7.8.33, 2.7.8.35]
